Putrescine biosynthesis via agmatine pathway in Serratia odorifera DSM 4582

Class: Amine and polyamine biosynthesis. Proteins placed by automatic annotation (unreviewed entries).

Sub-pathway: putrescine from agmatine
Step 1 of 1: agmatinase (EC 3.5.3.11). Genes: speB (HMPREF0758_2177, D4E1X7)
  agmatine + H2O = urea + putrescine [RHEA:13929]
